# Valine, leucine and isoleucine degradation - Shewanella bicestrii
KEGG pathway sbj00280
Organism: Shewanella bicestrii (Prokaryotes > Bacteria > other Gammaproteobacteria > Shewanella)
The steps and any description are KEGG's general ones. This genome's genes are matched to them by orthology.
Class: Metabolism > Amino acid metabolism

[Leucine degradation, leucine => acetoacetate + acetyl-CoA (module M00036, complete in this genome)]
(1) L-Leucine <=> 4-Methyl-2-oxopentanoate. L-Leucine + 2-Oxoglutarate <=> 4-Methyl-2-oxopentanoate + L-Glutamate (R01090, EC 2.6.1.42). Catalysed by branched-chain amino acid aminotransferase: CF168_01615.
(2) 4-Methyl-2-oxopentanoate + Enzyme N6-(lipoyl)lysine => [Dihydrolipoyllysine-residue (2-methylpropanoyl)transferase] S-(3-methylbutanoyl)dihydrolipoyllysine. 4-Methyl-2-oxopentanoate + Thiamin diphosphate <=> 3-Methyl-1-hydroxybutyl-ThPP + CO2 (R07601, EC 1.2.4.4). Catalysed by 2-oxoisovalerate dehydrogenase E1 component subunit alpha: CF168_10095; 2-oxoisovalerate dehydrogenase E1 component subunit beta: CF168_10100. Then: 3-Methyl-1-hydroxybutyl-ThPP + Enzyme N6-(lipoyl)lysine <=> [Dihydrolipoyllysine-residue (2-methylpropanoyl)transferase] S-(3-methylbutanoyl)dihydrolipoyllysine + Thiamin diphosphate (R07602, EC 1.2.4.4). Catalysed by 2-oxoisovalerate dehydrogenase E1 component subunit alpha: CF168_10095; 2-oxoisovalerate dehydrogenase E1 component subunit beta: CF168_10100.
(3) [Dihydrolipoyllysine-residue (2-methylpropanoyl)transferase] S-(3-methylbutanoyl)dihydrolipoyllysine => 3-Methylbutanoyl-CoA + Enzyme N6-(dihydrolipoyl)lysine. 3-Methylbutanoyl-CoA + Enzyme N6-(dihydrolipoyl)lysine <=> CoA + [Dihydrolipoyllysine-residue (2-methylpropanoyl)transferase] S-(3-methylbutanoyl)dihydrolipoyllysine (R04097, EC 2.3.1.168). Catalysed by 2-oxoisovalerate dehydrogenase E2 component (dihydrolipoyl transacylase): CF168_10105.
(4) Enzyme N6-(dihydrolipoyl)lysine => Enzyme N6-(lipoyl)lysine. Enzyme N6-(dihydrolipoyl)lysine + NAD+ <=> Enzyme N6-(lipoyl)lysine + NADH + H+ (R07618, EC 1.8.1.4). Catalysed by dihydrolipoyl dehydrogenase: lpdA (CF168_18680).
(5) From the product of step 3: 3-Methylbutanoyl-CoA => 3-Methylcrotonyl-CoA. 3-Methylbutanoyl-CoA + FAD <=> 3-Methylcrotonyl-CoA + FADH2 (R04095, EC 1.3.8.4). Catalysed by isovaleryl-CoA dehydrogenase: CF168_12370.
(6) 3-Methylcrotonyl-CoA => 3-Methylglutaconyl-CoA. ATP + 3-Methylcrotonyl-CoA + HCO3- <=> ADP + Orthophosphate + 3-Methylglutaconyl-CoA (R04138, EC 6.4.1.4). Catalysed by 3-methylcrotonyl-CoA carboxylase alpha subunit: CF168_12385; 3-methylcrotonyl-CoA carboxylase beta subunit: CF168_12375.
(7) 3-Methylglutaconyl-CoA <=> (S)-3-Hydroxy-3-methylglutaryl-CoA. (S)-3-Hydroxy-3-methylglutaryl-CoA <=> 3-Methylglutaconyl-CoA + H2O (R02085, EC 4.2.1.18). Catalysed by methylglutaconyl-CoA hydratase: CF168_12380.
(8) (S)-3-Hydroxy-3-methylglutaryl-CoA => Acetoacetate. (S)-3-Hydroxy-3-methylglutaryl-CoA <=> Acetyl-CoA + Acetoacetate (R01360, EC 4.1.3.4). Catalysed by hydroxymethylglutaryl-CoA lyase: CF168_12390.

[Further reactions]
  L-Leucine <=> 4-Methyl-2-oxopentanoate. L-Leucine + H2O + NAD+ <=> 4-Methyl-2-oxopentanoate + Ammonia + NADH + H+ (R01088, EC 1.4.1.9). Catalysed by leucine dehydrogenase: CF168_12010.
  3-Methyl-2-oxobutanoic acid + Thiamin diphosphate => 2-Methyl-1-hydroxypropyl-ThPP. 3-Methyl-2-oxobutanoic acid + Thiamin diphosphate <=> 2-Methyl-1-hydroxypropyl-ThPP + CO2 (R07599, EC 1.2.4.4). Catalysed by 2-oxoisovalerate dehydrogenase E1 component subunit alpha: CF168_10095; 2-oxoisovalerate dehydrogenase E1 component subunit beta: CF168_10100.
  2-Methyl-1-hydroxypropyl-ThPP + Enzyme N6-(lipoyl)lysine <=> [Dihydrolipoyllysine-residue (2-methylpropanoyl)transferase] S-(2-methylpropanoyl)dihydrolipoyllysine + Thiamin diphosphate (R07600, EC 1.2.4.4). Catalysed by 2-oxoisovalerate dehydrogenase E1 component subunit alpha: CF168_10095; 2-oxoisovalerate dehydrogenase E1 component subunit beta: CF168_10100.
  (S)-3-Methyl-2-oxopentanoic acid + Thiamin diphosphate => 2-Methyl-1-hydroxybutyl-ThPP. (S)-3-Methyl-2-oxopentanoic acid + Thiamin diphosphate <=> 2-Methyl-1-hydroxybutyl-ThPP + CO2 (R07603, EC 1.2.4.4). Catalysed by 2-oxoisovalerate dehydrogenase E1 component subunit alpha: CF168_10095; 2-oxoisovalerate dehydrogenase E1 component subunit beta: CF168_10100.
  Enzyme N6-(lipoyl)lysine + 2-Methyl-1-hydroxybutyl-ThPP => [Dihydrolipoyllysine-residue (2-methylpropanoyl)transferase] S-(2-methylbutanoyl)dihydrolipoyllysine + Thiamin diphosphate. 2-Methyl-1-hydroxybutyl-ThPP + Enzyme N6-(lipoyl)lysine <=> [Dihydrolipoyllysine-residue (2-methylpropanoyl)transferase] S-(2-methylbutanoyl)dihydrolipoyllysine + Thiamin diphosphate (R07604, EC 1.2.4.4). Catalysed by 2-oxoisovalerate dehydrogenase E1 component subunit alpha: CF168_10095; 2-oxoisovalerate dehydrogenase E1 component subunit beta: CF168_10100.
  [Dihydrolipoyllysine-residue (2-methylpropanoyl)transferase] S-(2-methylbutanoyl)dihydrolipoyllysine => (S)-2-Methylbutanoyl-CoA + Enzyme N6-(dihydrolipoyl)lysine. (S)-2-Methylbutanoyl-CoA + Enzyme N6-(dihydrolipoyl)lysine <=> CoA + [Dihydrolipoyllysine-residue (2-methylpropanoyl)transferase] S-(2-methylbutanoyl)dihydrolipoyllysine (R03174, EC 2.3.1.168). Catalysed by 2-oxoisovalerate dehydrogenase E2 component (dihydrolipoyl transacylase): CF168_10105.
  2-Methylbut-2-enoyl-CoA => (2S,3S)-3-Hydroxy-2-methylbutanoyl-CoA. (2S,3S)-3-Hydroxy-2-methylbutanoyl-CoA <=> 2-Methylbut-2-enoyl-CoA + H2O (R04204, EC 4.2.1.17). Catalysed by 3-hydroxyacyl-CoA dehydrogenase / enoyl-CoA hydratase / 3-hydroxybutyryl-CoA epimerase: fadJ (CF168_13465); 3-hydroxyacyl-CoA dehydrogenase / enoyl-CoA hydratase / 3-hydroxybutyryl-CoA epimerase / enoyl-CoA isomerase: fadB (CF168_00125).
  (2S,3S)-3-Hydroxy-2-methylbutanoyl-CoA <=> 2-Methylacetoacetyl-CoA. (2S,3S)-3-Hydroxy-2-methylbutanoyl-CoA + NAD+ <=> 2-Methylacetoacetyl-CoA + NADH + H+ (R04203, EC 1.1.1.35). Catalysed by 3-hydroxyacyl-CoA dehydrogenase / enoyl-CoA hydratase / 3-hydroxybutyryl-CoA epimerase: fadJ; 3-hydroxyacyl-CoA dehydrogenase / enoyl-CoA hydratase / 3-hydroxybutyryl-CoA epimerase / enoyl-CoA isomerase: fadB.
  2-Methylacetoacetyl-CoA => Propanoyl-CoA + Acetyl-CoA. Propanoyl-CoA + Acetyl-CoA <=> CoA + 2-Methylacetoacetyl-CoA (R00927, EC 2.3.1.16). Catalysed by acetyl-CoA acyltransferase: CF168_00120, fadI (CF168_13470).
  Acetyl-CoA <=> Acetoacetyl-CoA. 2 Acetyl-CoA <=> CoA + Acetoacetyl-CoA (R00238, EC 2.3.1.16, 2.3.1.9). Catalysed by acetyl-CoA C-acetyltransferase: CF168_07040; acetyl-CoA acyltransferase: CF168_00120, fadI.
  [Dihydrolipoyllysine-residue (2-methylpropanoyl)transferase] S-(2-methylpropanoyl)dihydrolipoyllysine => 2-Methylpropanoyl-CoA + Enzyme N6-(dihydrolipoyl)lysine. 2-Methylpropanoyl-CoA + Enzyme N6-(dihydrolipoyl)lysine <=> CoA + [Dihydrolipoyllysine-residue (2-methylpropanoyl)transferase] S-(2-methylpropanoyl)dihydrolipoyllysine (R02662, EC 2.3.1.168). Catalysed by 2-oxoisovalerate dehydrogenase E2 component (dihydrolipoyl transacylase): CF168_10105.
  2-Methylprop-2-enoyl-CoA => (S)-3-Hydroxyisobutyryl-CoA. 2-Methylprop-2-enoyl-CoA + H2O <=> (S)-3-Hydroxyisobutyryl-CoA (R04224, EC 4.2.1.17). Catalysed by 3-hydroxyacyl-CoA dehydrogenase / enoyl-CoA hydratase / 3-hydroxybutyryl-CoA epimerase: fadJ; 3-hydroxyacyl-CoA dehydrogenase / enoyl-CoA hydratase / 3-hydroxybutyryl-CoA epimerase / enoyl-CoA isomerase: fadB.
  (S)-3-Hydroxyisobutyrate <=> (S)-Methylmalonate semialdehyde. (S)-3-Hydroxyisobutyrate + NAD+ <=> (S)-Methylmalonate semialdehyde + NADH + H+ (R05066, EC 1.1.1.31). Catalysed by 3-hydroxyisobutyrate dehydrogenase: mmsB (CF168_07065).
  3-Methylcrotonyl-CoA <=> 3-Hydroxyisovaleryl-CoA. 3-Hydroxyisovaleryl-CoA <=> 3-Methylcrotonyl-CoA + H2O (R04137, EC 4.2.1.17). Catalysed by 3-hydroxyacyl-CoA dehydrogenase / enoyl-CoA hydratase / 3-hydroxybutyryl-CoA epimerase: fadJ; 3-hydroxyacyl-CoA dehydrogenase / enoyl-CoA hydratase / 3-hydroxybutyryl-CoA epimerase / enoyl-CoA isomerase: fadB.
  Acetoacetate <=> Acetoacetyl-CoA. Succinyl-CoA + Acetoacetate <=> Succinate + Acetoacetyl-CoA (R00410, EC 2.8.3.5). Catalysed by 3-oxoacid CoA-transferase subunit A: CF168_03460, CF168_12395; 3-oxoacid CoA-transferase subunit B: CF168_03455, CF168_12400.
  L-Valine <=> 3-Methyl-2-oxobutanoic acid. L-Valine + 2-Oxoglutarate <=> 3-Methyl-2-oxobutanoic acid + L-Glutamate (R01214, EC 2.6.1.42). Catalysed by branched-chain amino acid aminotransferase: CF168_01615.
  L-Valine <=> 3-Methyl-2-oxobutanoic acid. L-Valine + H2O + NAD+ <=> 3-Methyl-2-oxobutanoic acid + Ammonia + NADH + H+ (R01434, EC 1.4.1.9). Catalysed by leucine dehydrogenase: CF168_12010.
  2-Methyl-3-oxopropanoate => Propanoyl-CoA. 2-Methyl-3-oxopropanoate + CoA + NAD+ <=> Propanoyl-CoA + CO2 + NADH + H+ (R00922, EC 1.2.1.27). Catalysed by malonate-semialdehyde dehydrogenase (acetylating) / methylmalonate-semialdehyde dehydrogenase: mmsA (CF168_05310), mmsA (CF168_07045).
  L-Isoleucine <=> (S)-3-Methyl-2-oxopentanoic acid. L-Isoleucine + 2-Oxoglutarate <=> (S)-3-Methyl-2-oxopentanoic acid + L-Glutamate (R02199, EC 2.6.1.42). Catalysed by branched-chain amino acid aminotransferase: CF168_01615.
  L-3-Aminoisobutanoate <=> (S)-Methylmalonate semialdehyde. L-Alanine + (S)-Methylmalonate semialdehyde <=> Pyruvate + L-3-Aminoisobutanoate (R04187, EC 2.6.1.18). Catalysed by beta-alanine--pyruvate transaminase: CF168_05315.
  L-3-Aminoisobutanoate <=> (S)-Methylmalonate semialdehyde. L-3-Aminoisobutanoate + 2-Oxoglutarate <=> (S)-Methylmalonate semialdehyde + L-Glutamate (R04188, EC 2.6.1.22). Catalysed by 4-aminobutyrate aminotransferase / (S)-3-amino-2-methylpropionate transaminase / 5-aminovalerate transaminase: CF168_05390.

[Modules complete in this genome]
  Leucine degradation, leucine => acetoacetate + acetyl-CoA (M00036)
